UDP-alpha-D-xylose biosynthesis in Meira miltonrushii

Class: Nucleotide-sugar biosynthesis. Proteins placed by automatic annotation (unreviewed entries).

Sub-pathway: UDP-alpha-D-xylose from UDP-alpha-D-glucuronate
Step 1 of 1: UDP-glucuronate decarboxylase (EC 4.1.1.35). Genes: FA14DRAFT_122692 (A0A316VFE0)
  UDP-alpha-D-glucuronate + H(+) = UDP-alpha-D-xylose + CO2 [RHEA:23916]
